Cellular respiration > oxidative phosphorylation > cytochrome c reductase complex > component QCR9
Marchantia polymorpha, MapMan bin assignment (MapMan store resource 538)

Identifier: 2.4.3.8
Parent bin: Cellular respiration > oxidative phosphorylation > cytochrome c reductase complex

Genes assigned to this bin (1):
- mapoly0074s0034
